L-threonine biosynthesis in Modestobacter muralis

Class: Amino-acid biosynthesis. Proteins placed by automatic annotation (unreviewed entries).

Sub-pathway: L-threonine from L-aspartate
Step 1 of 5: aspartate kinase (EC 2.7.2.4). Genes: GCU67_10395 (A0A6P0H8I4)
  L-aspartate + ATP = 4-phospho-L-aspartate + ADP [RHEA:23776]
Step 2 of 5: aspartate-semialdehyde dehydrogenase (EC 1.2.1.11). Genes: asd (GCU67_10400, A0A6P0EVE7)
  L-aspartate 4-semialdehyde + phosphate + NADP(+) = 4-phospho-L-aspartate + NADPH + H(+) [RHEA:24284]
Step 3 of 5: homoserine dehydrogenase (EC 1.1.1.3). Genes: GCU67_16330 (A0A6P0EXX3)
  L-homoserine + NAD(+) = L-aspartate 4-semialdehyde + NADH + H(+) [RHEA:15757]
  L-homoserine + NADP(+) = L-aspartate 4-semialdehyde + NADPH + H(+) [RHEA:15761]
Step 4 of 5: homoserine kinase (EC 2.7.1.39). Genes: thrB (GCU67_16320, A0A6P0HCI6)
  L-homoserine + ATP = O-phospho-L-homoserine + ADP + H(+) [RHEA:13985]
Step 5 of 5: threonine synthase (EC 4.2.3.1). Genes: GCU67_16325 (A0A6P0H9S1)
  O-phospho-L-homoserine + H2O = L-threonine + phosphate [RHEA:10840]
